EMBL GEMs Nocardioides dokdonensis FR1436: Amino acids and related molecules
Organism: Nocardioides dokdonensis FR1436
8 reactions and 5 genes.
The model file names no subsystems; reactions are grouped by the subsystem or pathway that their identifiers have in BiGG, VMH, KEGG or MetaCyc, so a group may be only a fragment of its pathway.

1. Dihydroxy acid dehydratase  2 3 dihydroxy 3 methylpentanoate
   (R)-2,3-Dihydroxy-3-methylpentanoate → H2O + R 2 Oxo 3 methylpentanoate  (cytosol)

2. Isoleucine dehydrogenase, EC 1.4.1.20, 1.4.1.9
   H2O + L-Isoleucine + NAD+ ⇌ H+ + NADH + Ammonium + R 2 Oxo 3 methylpentanoate  (cytosol)
   Genes: WP_068114339.1

3. Gamma glutamyltransferase, EC 3.4.19, 3.4.19.13
   Reduced glutathione + H2O ⇌ Cys-Gly + L-Glutamate  (extracellular space)
   Genes: WP_068108620.1

4. Imidazolonepropionase, EC 3.5.2, 3.5.2.7
   H2O + 4-Imidazolone-5-propanoate → N-Formimidoyl-L-glutamate  (cytosol)
   Genes: WP_068106975.1

5. Formimidoylglutamase, EC 3.5.3.8
   H2O + N-Formimidoyl-L-glutamate → L-Glutamate + Formamide  (cytosol)

6. Ornithine transacetylase, EC 2.3.1.35
   N2-Acetyl-L-ornithine + L-Glutamate ⇌ N-Acetyl-L-glutamate + L Ornithine  (cytosol)

7. Ornithine transaminase, EC 2.6.1.13
   2-Oxoglutarate + L Ornithine → L-Glutamate + L-Glutamate 5-semialdehyde  (cytosol)
   Genes: WP_068105738.1

8. Tryptophanase  L cysteine, EC 4.4.1.1, 4.4.1.28, 4.4.1.8
   L-Cysteine + H2O → H+ + Hydrogen sulfide + Ammonium + Pyruvate  (cytosol)
   Genes: WP_068105683.1

Genes: WP_068108620.1, WP_068114339.1, WP_068106975.1, WP_068105738.1, WP_068105683.1